Organism: Actinomadura rubteroloni. Proteins placed by automatic annotation (unreviewed entries).

Sub-pathway: 4-amino-2-methyl-5-diphosphomethylpyrimidine from 5-amino-1-(5-phospho-D-ribosyl)imidazole
Step 2 of 3: hydroxymethylpyrimidine kinase (EC 2.7.1.49); phosphooxymethylpyrimidine kinase (EC 2.7.4.7). Genes: thiD (BTM25_31960, A0A2P4UHP7)
  4-amino-5-hydroxymethyl-2-methylpyrimidine + ATP = 4-amino-2-methyl-5-(phosphooxymethyl)pyrimidine + ADP + H(+) [RHEA:23096]
  4-amino-2-methyl-5-(phosphooxymethyl)pyrimidine + ATP = 4-amino-2-methyl-5-(diphosphooxymethyl)pyrimidine + ADP [RHEA:19893]

Sub-pathway: thiamine phosphate from 4-amino-2-methyl-5-diphosphomethylpyrimidine and 4-methyl-5-(2-phosphoethyl)-thiazole
Step 1 of 1: thiamine phosphate synthase (EC 2.5.1.3). Genes: thiE (BTM25_27350, A0A2P4UGI1)
  4-methyl-5-(2-phosphooxyethyl)-thiazole + 4-amino-2-methyl-5-(diphosphooxymethyl)pyrimidine + H(+) = thiamine phosphate + diphosphate [RHEA:22328]
  2-(2-carboxy-4-methylthiazol-5-yl)ethyl phosphate + 4-amino-2-methyl-5-(diphosphooxymethyl)pyrimidine + 2 H(+) = thiamine phosphate + CO2 + diphosphate [RHEA:47848]
  2-[(2R,5Z)-2-carboxy-4-methylthiazol-5(2H)-ylidene]ethyl phosphate + 4-amino-2-methyl-5-(diphosphooxymethyl)pyrimidine + 2 H(+) = thiamine phosphate + CO2 + diphosphate [RHEA:47844]

Sub-pathway: thiamine diphosphate from thiamine phosphate
Step 1 of 1: thiamine-phosphate kinase (EC 2.7.4.16). Genes: thiL (BTM25_31980, A0A2P4UHN1)
  thiamine phosphate + ATP = thiamine diphosphate + ADP [RHEA:15913]

Not placed at a step:
Member: glycine oxidase (EC 1.4.3.19). Genes: hcnC (BTM25_27380, A0A2P4UGC8)
  glycine + O2 + H2O = glyoxylate + H2O2 + NH4(+) [RHEA:11532]
Member: tRNA uracil 4-sulfurtransferase (EC 2.8.1.4). Genes: thiI (BTM25_27510, A0A2P4UGC3)
  [ThiI sulfur-carrier protein]-S-sulfanyl-L-cysteine + a uridine in tRNA + 2 reduced [2Fe-2S]-[ferredoxin] + ATP + H(+) = [ThiI sulfur-carrier protein]-L-cysteine + a 4-thiouridine in tRNA + 2 oxidized [2Fe-2S]-[ferredoxin] + AMP + diphosphate [RHEA:24176]
  [ThiS sulfur-carrier protein]-C-terminal Gly-Gly-AMP + S-sulfanyl-L-cysteinyl-[cysteine desulfurase] + AH2 = [ThiS sulfur-carrier protein]-C-terminal-Gly-aminoethanethioate + L-cysteinyl-[cysteine desulfurase] + A + AMP + 2 H(+) [RHEA:43340]
Member: phosphomethylpyrimidine synthase (EC 4.1.99.17). Genes: thiC (BTM25_54170, A0A2P4UBP9)
  5-amino-1-(5-phospho-beta-D-ribosyl)imidazole + S-adenosyl-L-methionine = 4-amino-2-methyl-5-(phosphooxymethyl)pyrimidine + CO + 5'-deoxyadenosine + formate + L-methionine + 3 H(+) [RHEA:24840]
Member: thiazole synthase (EC 2.8.1.10). Genes: thiG (BTM25_27400, A0A2P4UGD3)
  [ThiS sulfur-carrier protein]-C-terminal-Gly-aminoethanethioate + 2-iminoacetate + 1-deoxy-D-xylulose 5-phosphate = [ThiS sulfur-carrier protein]-C-terminal Gly-Gly + 2-[(2R,5Z)-2-carboxy-4-methylthiazol-5(2H)-ylidene]ethyl phosphate + 2 H2O + H(+) [RHEA:26297]

Pathway: thiamine diphosphate biosynthesis (cofactor biosynthesis) in Actinomadura rubteroloni.
